Gut microbiome atlas model msp_1784: Amino sugar and nucleotide sugar metabolism
Organism: Prevotella jejuni (metagenomic species pangenome msp_1784)
17 reactions.
The model file names no subsystems; reactions are grouped by the subsystem or pathway that their identifiers have in BiGG, VMH, KEGG or MetaCyc, so a group may be only a fragment of its pathway.

- H2O + Chitobiose => 2 N-Acetyl-D-glucosamine in the cytosol. Hexosaminidase (EC 3.2.1.52), no gene assigned.
- N-Acetyl-D-glucosamine <=> N-Acetyl-D-mannosamine in the cytosol. N-Acyl-D-glucosamine 2-epimerase (EC 5.1.3.8), no gene assigned.
- Neu5Ac <=> Pyruvate + N-Acetyl-D-mannosamine in the cytosol. N-Acetylneuraminate pyruvate-lyase (EC 4.1.3.3), no gene assigned.
- CTP + Neu5Ac => PPi + CMP-N-acetylneuraminate in the cytosol. CTP:N-acylneuraminate cytidylyltransferase (EC 2.7.7.43), no gene assigned.
- H2O + N-Acetyl-D-glucosamine 6-phosphate => Acetate + D-Glucosamine phosphate in the cytosol. N-Acetyl-D-glucosamine-6-phosphate amidohydrolase (EC 3.5.1.25), no gene assigned.
- H2O + D-Glucosamine phosphate <=> NH3 + D-fructose-6-phosphate in the cytosol. D-Glucosamine-6-phosphate ketol-isomerase(deaminating) (EC 3.5.99.6), no gene assigned.
- D-Glucosamine1-phosphate <=> D-Glucosamine phosphate in the cytosol. D-Glucosamine 1-phosphate 1,6-phosphomutase (EC 5.4.2.10, 5.4.2.2), no gene assigned.
- CDP-glucose => H2O + CDP-4-dehydro-6-deoxy-D-glucose in the cytosol. CDPglucose 4,6-hydro-lyase (EC 4.2.1.45), no gene assigned.
- CTP + NeuNGc => PPi + CMP-NeuNGc in the cytosol. CTP:N-acylneuraminate cytidylyltransferase (EC 2.7.7.43), no gene assigned.
- Acetyl-CoA + D-Glucosamine1-phosphate => CoA + H+ + N-Acetyl-D-glucosamine1-phosphate in the cytosol. Acetyl-CoA:D-glucosamine-1-phosphate N-acetyltransferase (EC 2.3.1.157, 2.3.1.4), no gene assigned.
- UTP + N-Acetyl-D-glucosamine1-phosphate <=> PPi + UDP-N-acetylglucosamine in the cytosol. UTP:N-acetyl-alpha-D-glucosamine-1-phosphate uridylyltransferase (EC 2.7.7.23), no gene assigned.
- UDP-N-acetylglucosamine <=> UDP-N-acetyl-D-mannosamine in the cytosol. UDP-N-acetyl-D-glucosamine 2-epimerase (EC 5.1.3.14), no gene assigned.
- H2O + UDP-N-acetyl-D-mannosamine => UDP + N-Acetyl-D-mannosamine in the cytosol. rxn01953 (EC 3.1.4.-, 5.1.3.14), no gene assigned.
- UDP-N-acetylglucosamine + Phosphoenolpyruvate <=> Phosphate + H+ + UDP-N-acetylglucosamine enolpyruvate in the cytosol. Phosphoenolpyruvate:UDP-N-acetyl-D-glucosamine (EC 2.5.1.7), no gene assigned.
- NADH + H+ + UDP-N-acetylglucosamine enolpyruvate => NAD + UDP-MurNAc in the cytosol. UDP-N-acetylmuramate:NADP+ oxidoreductase (EC 1.1.1.158), no gene assigned.
- NADPH + H+ + UDP-N-acetylglucosamine enolpyruvate => NADP + UDP-MurNAc in the cytosol. UDP-N-acetylmuramate:NADP+ oxidoreductase (EC 1.1.1.158), no gene assigned.
- Undecaprenylphosphate + UDP-L-Ara4FN <=> UDP + Undecaprenyl phosphate alpha-L-Ara4FN in the cytosol. rxn07476 (EC 2.7.8.-), no gene assigned.